# Vancomycin resistance - Paenibacillus durus
KEGG pathway pdu01502
Organism: Paenibacillus durus (Prokaryotes > Bacteria > Bacilli > Paenibacillus)
Projected from a reference pathway through KEGG orthologs, so not all of it need apply to this organism.
Class: Human Diseases > Drug resistance: antimicrobial

Interactions and regulation (reference wiring, genes placed by orthology):
  Key: -> activation, -| inhibition, => induced expression, =| repressed expression, --- binding, -+- dissociation, ..> indirect effect, -/- lost interaction, ... state change.
  PDUR_24705 [vanRC] => PDUR_25665 [vanY]

Genes:
  PDUR_24705: DeoR faimly transcriptional regulator [K18349]
  ddl (PDUR_03300): D-alanine--D-alanine ligase [K01921; EC 6.3.2.4]
  PDUR_06960: alanine racemase [K01775; EC 5.1.1.1]
  PDUR_19835: UDP-N-acetylmuramoyl-tripeptide--D-alanyl-D-alanine ligase [K01929; EC 6.3.2.10]
  PDUR_19830: phospho-N-acetylmuramoyl-pentapeptide-transferase [K01000; EC 2.7.8.13]
  PDUR_19815: UDP-diphospho-muramoylpentapeptide beta-N-acetylglucosaminyltransferase [K02563; EC 2.4.1.227]
  PDUR_25665: peptidase M15 [K07260; EC 3.4.17.14]
  PDUR_13725: vancomycin resistance protein [K18346]
